AGORA2 Pediococcus acidilactici ERR2221316: Peptide metabolism
Organism: Pediococcus acidilactici ERR2221316
18 reactions and 1 gene.
Reactions are grouped by the subsystem they have in other AGORA2 strains.

1. Hydrolysis of L-alanyl-L-aspartate, EC 3.4.11.23
   L-alanyl-L-aspartate + H2O <-> L-alanine + L-aspartate  (cytoplasm)
   Genes: ERR2221316.contigs.RAST.CDS.687

2. Hydrolysis of L-alanyl-L-glutamine, EC 3.4.11.23
   L-alanyl-L-glutamine + H2O <-> L-alanine + L-glutamine  (cytoplasm)
   Genes: ERR2221316.contigs.RAST.CDS.687

3. Hydrolysis of L-alanyl-L-glutamate, EC 3.4.11.23
   L-alanyl-L-glutamate + H2O <-> L-alanine + L-glutamate  (cytoplasm)
   Genes: ERR2221316.contigs.RAST.CDS.687

4. Hydrolysis of L-alanylglycine, EC 3.4.11.23
   L-alanylglycine + H2O <-> L-alanine + Glycine  (cytoplasm)
   Genes: ERR2221316.contigs.RAST.CDS.687

5. Hydrolysis of L-alanyl-L-histidine, EC 3.4.11.23
   L-alanyl-L-histidine + H2O <-> L-alanine + L-histidine  (cytoplasm)
   Genes: ERR2221316.contigs.RAST.CDS.687

6. Hydrolysis of L-alanyl-L-leucine, EC 3.4.11.23
   L-alanyl-L-leucine + H2O <-> L-alanine + L-leucine  (cytoplasm)
   Genes: ERR2221316.contigs.RAST.CDS.687

7. Hydrolysis of L-alanyl-L-threonine, EC 3.4.11.23
   L-alanyl-L-threonine + H2O <-> L-alanine + L-threonine  (cytoplasm)
   Genes: ERR2221316.contigs.RAST.CDS.687

8. Hydrolysis of L-methionyl-L-alanine, EC 3.4.11.23
   H2O + L-methionyl-L-alanine <-> L-alanine + L-methionine  (cytoplasm)
   Genes: ERR2221316.contigs.RAST.CDS.687

9. Hydrolysis of Glycyl-L-methionine, EC 3.4.11.23
   Glycyl-L-methionine + H2O <-> Glycine + L-methionine  (cytoplasm)
   Genes: ERR2221316.contigs.RAST.CDS.687

10. Hydrolysis of Glycyl-L-asparagine, EC 3.4.11.23
   Glycyl-L-asparagine + H2O <-> L-asparagine + Glycine  (cytoplasm)
   Genes: ERR2221316.contigs.RAST.CDS.687

11. Hydrolysis of Glycyl-L-aspartate, EC 3.4.11.23
   Glycyl-L-aspartate + H2O <-> L-aspartate + Glycine  (cytoplasm)
   Genes: ERR2221316.contigs.RAST.CDS.687

12. Hydrolysis of Glycyl-L-glutamine, EC 3.4.11.23
   Glycyl-L-glutamine + H2O <-> L-glutamine + Glycine  (cytoplasm)
   Genes: ERR2221316.contigs.RAST.CDS.687

13. Hydrolysis of Glycyl-L-glutamate, EC 3.4.11.23
   Glycyl-L-glutamate + H2O <-> L-glutamate + Glycine  (cytoplasm)
   Genes: ERR2221316.contigs.RAST.CDS.687

14. Hydrolysis of Glycylleucine, EC 3.4.11.2
   Glycylleucine + H2O <-> Glycine + L-leucine  (cytoplasm)
   Genes: ERR2221316.contigs.RAST.CDS.687

15. Hydrolysis of Glycylphenylalanine, EC 3.4.11.2
   Glycylphenylalanine + H2O <-> Glycine + L-phenylalanine  (cytoplasm)
   Genes: ERR2221316.contigs.RAST.CDS.687

16. Hydrolysis of Prolylglycine, EC 3.4.13.18
   Glycylproline + H2O <-> Glycine + L-proline  (cytoplasm)
   Genes: ERR2221316.contigs.RAST.CDS.687

17. Hydrolysis of Glycyl-L-tyrosine, EC 3.4.11.23
   Glycyl-L-tyrosine + H2O <-> Glycine + L-tyrosine  (cytoplasm)
   Genes: ERR2221316.contigs.RAST.CDS.687

18. Gly-Cys aminopeptidase
   Gly-Cys + H2O -> L-cysteine + Glycine  (cytoplasm)
   Genes: ERR2221316.contigs.RAST.CDS.687